A KEGG organism pathway
Organism: Yersinia hibernica CFS1934 (Prokaryotes > Bacteria > Enterobacteria > Yersinia)
Projected from a reference pathway through KEGG orthologs, so not all of it need apply to this organism.

Reaction sequence 1
1) Tetrahydrofolate <=> 5,10-Methylenetetrahydrofolate. 5,10-Methylenetetrahydrofolate + Glycine + H2O <=> Tetrahydrofolate + L-Serine (R00945, EC 2.1.2.1). Catalysed by glycine hydroxymethyltransferase: D5F51_16270.
2) 5,10-Methylenetetrahydrofolate <=> 5,10-Methenyltetrahydrofolate. 5,10-Methylenetetrahydrofolate + NADP+ <=> 5,10-Methenyltetrahydrofolate + NADPH (R01220, EC 1.5.1.5). Catalysed by methylenetetrahydrofolate dehydrogenase (NADP+) / methenyltetrahydrofolate cyclohydrolase: folD (D5F51_13415).
3) 5,10-Methenyltetrahydrofolate <=> 10-Formyltetrahydrofolate. 5,10-Methenyltetrahydrofolate + H2O <=> 10-Formyltetrahydrofolate + H+ (R01655, EC 3.5.4.9). Catalysed by methylenetetrahydrofolate dehydrogenase (NADP+) / methenyltetrahydrofolate cyclohydrolase: folD.
4) 10-Formyltetrahydrofolate <=> Tetrahydrofolate. Tetrahydrofolate + Formate + ATP <=> ADP + Orthophosphate + 10-Formyltetrahydrofolate (R00943, EC 6.3.4.3). Catalysed by formate--tetrahydrofolate ligase: D5F51_08930.

Further reactions
* 5-Methyltetrahydrofolate <=> Tetrahydrofolate. 5-Methyltetrahydrofolate + L-Homocysteine <=> Tetrahydrofolate + L-Methionine (R00946, EC 2.1.1.13). Catalysed by 5-methyltetrahydrofolate--homocysteine methyltransferase: D5F51_20495.
* Tetrahydrofolate <=> 5,10-Methylenetetrahydrofolate. [Protein]-S8-aminomethyldihydrolipoyllysine + Tetrahydrofolate <=> Dihydrolipoylprotein + 5,10-Methylenetetrahydrofolate + Ammonia (R04125, EC 2.1.2.10). Catalysed by glycine cleavage system T protein (aminomethyltransferase): gcvT (D5F51_17685).
* 5,10-Methylenetetrahydrofolate <=> Dihydrofolate. dUMP + 5,10-Methylenetetrahydrofolate <=> Dihydrofolate + dTMP (R02101, EC 2.1.1.45). Catalysed by thymidylate synthase: D5F51_17375.
* Dihydrofolate <=> Tetrahydrofolate. Tetrahydrofolate + NAD+ <=> Dihydrofolate + NADH + H+ (R00936, EC 1.5.1.3). Catalysed by dihydrofolate reductase: D5F51_03730.
* Dihydrofolate <=> Tetrahydrofolate. Tetrahydrofolate + NADP+ <=> Dihydrofolate + NADPH + H+ (R00939, EC 1.5.1.3). Catalysed by dihydrofolate reductase: D5F51_03730.
* 5,10-Methylenetetrahydrofolate => 5-Methyltetrahydrofolate. 5-Methyltetrahydrofolate + NAD+ <=> 5,10-Methylenetetrahydrofolate + NADH + H+ (R07168, EC 1.5.1.54). Catalysed by methylenetetrahydrofolate reductase (NADH): D5F51_00590.
* 5,10-Methenyltetrahydrofolate => Folinic acid. Folinic acid <=> 5,10-Methenyltetrahydrofolate + H2O (R02300, EC 2.1.2.10). Catalysed by glycine cleavage system T protein (aminomethyltransferase): gcvT.
* Folinic acid => 5,10-Methenyltetrahydrofolate. ATP + Folinic acid + H+ <=> ADP + Orthophosphate + 5,10-Methenyltetrahydrofolate (R02301, EC 6.3.3.2). Catalysed by 5-formyltetrahydrofolate cyclo-ligase: D5F51_17720.
* 5,10-Methenyltetrahydrofolate => Tetrahydrofolate. 5'-Phosphoribosylglycinamide + 5,10-Methenyltetrahydrofolate + H2O <=> 5'-Phosphoribosyl-N-formylglycinamide + Tetrahydrofolate (R04326, EC 2.1.2.2). Catalysed by phosphoribosylglycinamide formyltransferase 1: D5F51_15905.
* 10-Formyltetrahydrofolate => Tetrahydrofolate. 10-Formyltetrahydrofolate + H2O <=> Formate + Tetrahydrofolate (R00944, EC 3.5.1.10). Catalysed by formyltetrahydrofolate deformylase: purU (D5F51_09365).
* 10-Formyltetrahydrofolate => Tetrahydrofolate. L-Methionyl-tRNA + 10-Formyltetrahydrofolate <=> Tetrahydrofolate + N-Formylmethionyl-tRNA (R03940, EC 2.1.2.9). Catalysed by methionyl-tRNA formyltransferase: D5F51_20600.
* 10-Formyltetrahydrofolate <=> Tetrahydrofolate. 10-Formyltetrahydrofolate + 5'-Phosphoribosylglycinamide <=> Tetrahydrofolate + 5'-Phosphoribosyl-N-formylglycinamide (R04325, EC 2.1.2.2). Catalysed by phosphoribosylglycinamide formyltransferase 1: D5F51_15905.
* 10-Formyltetrahydrofolate <=> Tetrahydrofolate. 10-Formyltetrahydrofolate + 1-(5'-Phosphoribosyl)-5-amino-4-imidazolecarboxamide <=> Tetrahydrofolate + 1-(5'-Phosphoribosyl)-5-formamido-4-imidazolecarboxamide (R04560, EC 2.1.2.3). Catalysed by phosphoribosylaminoimidazolecarboxamide formyltransferase / IMP cyclohydrolase: purH (D5F51_01630).
* Folate => Tetrahydrofolate. Tetrahydrofolate + 2 NAD+ <=> Folate + 2 NADH + 2 H+ (R00937, EC 1.5.1.3). Catalysed by dihydrofolate reductase: D5F51_03730.
* Folate => Tetrahydrofolate. Tetrahydrofolate + 2 NADP+ <=> Folate + 2 NADPH + 2 H+ (R00940, EC 1.5.1.3). Catalysed by dihydrofolate reductase: D5F51_03730.
* Folate <=> Dihydrofolate. Dihydrofolate + NAD+ <=> Folate + NADH + H+ (R02235, EC 1.5.1.3). Catalysed by dihydrofolate reductase: D5F51_03730.
* Folate <=> Dihydrofolate. Dihydrofolate + NADP+ <=> Folate + NADPH + H+ (R02236, EC 1.5.1.3). Catalysed by dihydrofolate reductase: D5F51_03730.

Name of this pathway: One carbon pool by folate - Yersinia hibernica CFS1934
KEGG pathway yhi00670
Class: Metabolism > Metabolism of cofactors and vitamins

Modules complete in this genome
* Tetrahydrofolate biosynthesis, GTP => THF (M00126)
* C1-unit interconversion, prokaryotes (M00140)
* Cysteine biosynthesis, homocysteine + serine => cysteine (M00338)
* Glycine cleavage system (M00621)
